Organism: Clonorchis sinensis. Proteins placed by automatic annotation (unreviewed entries).

Member: fructose-bisphosphatase (EC 3.1.3.11). Genes: CLF_111764 (G7YVB4)
  beta-D-fructose 1,6-bisphosphate + H2O = beta-D-fructose 6-phosphate + phosphate [RHEA:11064]
Member: triose-phosphate isomerase (EC 5.3.1.1). Genes: CLF_105350 (G7YDF9), CLF_105351 (G7YDG0), CLF_113453 (G7YYI9), CSKR_103625 (A0A3R7EQ61)
  D-glyceraldehyde 3-phosphate = dihydroxyacetone phosphate [RHEA:18585]
Other members. Genes: CSKR_102723 (A0A8T1LTZ9)

Pathway: gluconeogenesis (carbohydrate biosynthesis) in Clonorchis sinensis.
